Organism: Musa acuminata
Source: MapMan bin assignment (PLAZA 5.0)

Genes assigned to this bin (1):
- Ma05_g21990

MapMan bin: Amino acid metabolism > degradation > branched-chain amino acid > acyl-CoA dehydrogenase oxidation > ETF electron transfer flavoprotein heterodimer > subunit beta
Identifier: 4.2.7.8.1.2
Parent bin: Amino acid metabolism > degradation > branched-chain amino acid > acyl-CoA dehydrogenase oxidation > ETF electron transfer flavoprotein heterodimer
